Organism: Arabidopsis thaliana
Source: MapMan bin assignment (PLAZA 5.0)

Genes assigned to this bin (2):
- AT5G41685 (Mitochondrial outer membrane translocase complex, subunit Tom7)
- TOM7-2 (translocase of outer membrane 7 kDa subunit 2)

MapMan bin: Protein translocation > mitochondrion > outer mitochondrion membrane TOM translocation system > component Tom7
Identifier: 23.2.1.3
Parent bin: Protein translocation > mitochondrion > outer mitochondrion membrane TOM translocation system
